Viral life cycle - HIV-1 - Brachybacterium halotolerans subsp. kimchii
KEGG pathway bhh03250
Organism: Brachybacterium halotolerans subsp. kimchii (Prokaryotes > Bacteria > Actinomycetota > Brachybacterium)
Projected from a reference pathway through KEGG orthologs, so not all of it need apply to this organism.
Class: Genetic Information Processing > Information processing in viruses

Genes
Bra3105_12525: peptidylprolyl isomerase [K03767; EC 5.2.1.8]
